NADH dehydrogenase in Malaciobacter mytili LMG 24559

Genome GCF_003346775.1 (Campylobacterota); 14 of 15 orthologous groups present.

- NuoB, NADH:ubiquinone oxidoreductase 20 kD subunit (chain B) or related Fe-S oxidoreductase (COG0377; EC 7.1.1.2): AMYT_RS11650 (WP_114842694.1, 171 aa), AMYT_RS13195 (WP_114842987.1, 169 aa)
- NuoD, NADH:ubiquinone oxidoreductase 49 kD subunit (chain D) (COG0649; EC 7.1.1.2): AMYT_RS11655 (WP_114842695.1, 544 aa), AMYT_RS13185 (WP_114842985.1, 410 aa)
- NuoK, NADH:ubiquinone oxidoreductase subunit 11 or 4L (chain K) (COG0713; EC 7.1.1.2): AMYT_RS11695 (WP_114842703.1, 104 aa), AMYT_RS13150 (WP_114842979.1, 99 aa)
- NuoA, NADH:ubiquinone oxidoreductase subunit 3 (chain A) (COG0838; EC 7.1.1.2): AMYT_RS11645 (WP_114842693.1, 120 aa), AMYT_RS13200 (WP_114842988.1, 129 aa)
- NuoJ, NADH:ubiquinone oxidoreductase subunit 6 (chain J) (COG0839; EC 7.1.1.2): AMYT_RS11690 (WP_114842702.1, 173 aa), AMYT_RS13155 (WP_114843207.1, 185 aa)
- NuoC, NADH:ubiquinone oxidoreductase 27 kD subunit (chain C) (COG0852; EC 7.1.1.2): AMYT_RS11655 (WP_114842695.1, 544 aa), AMYT_RS13190 (WP_114842986.1, 269 aa)
- NuoH, NADH:ubiquinone oxidoreductase subunit 1 (chain H) (COG1005; EC 7.1.1.2): AMYT_RS11680 (WP_114842700.1, 427 aa), AMYT_RS13165 (WP_114842981.1, 330 aa)
- NuoN, NADH:ubiquinone oxidoreductase subunit 2 (chain N) (COG1007; EC 7.1.1.2): AMYT_RS11710 (WP_114842706.1, 500 aa), AMYT_RS13135 (WP_114842976.1, 493 aa)
- NuoM, NADH:ubiquinone oxidoreductase subunit 4 (chain M) (COG1008; EC 7.1.1.2): AMYT_RS11705 (WP_114842705.1, 493 aa), AMYT_RS13140 (WP_114842977.1, 509 aa)
- NuoL, Membrane H+-translocase/NADH:ubiquinone oxidoreductase subunit 5 (chain L)/Multisubunit Na+/H+ antiporter, MnhA subunit (COG1009; EC 7.1.1.2): AMYT_RS11700 (WP_114842704.1, 628 aa), AMYT_RS13145 (WP_114842978.1, 620 aa)
- NuoG, NADH dehydrogenase/NADH:ubiquinone oxidoreductase 75 kD subunit (chain G) (COG1034; EC 7.1.1.2): AMYT_RS11675 (WP_114842699.1, 478 aa), AMYT_RS13170 (WP_114842982.1, 825 aa)
- NuoI, Formate hydrogenlyase subunit 6/NADH:ubiquinone oxidoreductase 23 kD subunit (chain I) (COG1143; EC 7.1.1.2): AMYT_RS02230 (WP_114840941.1, 269 aa), AMYT_RS04450 (WP_114841351.1, 1137 aa), AMYT_RS10725 (WP_114842525.1, 237 aa), AMYT_RS11685 (WP_114842701.1, 168 aa), AMYT_RS13160 (WP_114842980.1, 207 aa)
- NuoF, NADH:ubiquinone oxidoreductase, NADH-binding 51 kD subunit (chain F) (COG1894; EC 7.1.1.2): AMYT_RS11665 (WP_114842697.1, 416 aa)
- NuoE, NADH:ubiquinone oxidoreductase 24 kD subunit (chain E) (COG1905; EC 7.1.1.2): AMYT_RS11660 (WP_114842696.1, 165 aa)
Not found in this genome: NDUFA12 (COG3761)
